A KEGG organism pathway
Organism: Pannonibacter phragmitetus (Prokaryotes > Bacteria > Alphaproteobacteria > Pannonibacter)
Genes are placed on KEGG's reference pathway by orthology. The organism may not use every step.

Reactions:
Digalactosylceramide => Galactosylceramide. Digalactosylceramide + H2O <=> Galactosylceramide + D-Galactose (R04019, EC 3.2.1.22). Catalysed by alpha-galactosidase: APZ00_20895.
alpha-D-Galactosyl-(1->4)-beta-D-galactosyl-(1->4)-beta-D-glucosyl-(1<->1)-ceramide => Lactosylceramide. alpha-D-Galactosyl-(1->4)-beta-D-galactosyl-(1->4)-beta-D-glucosyl-(1<->1)-ceramide + H2O <=> D-Galactose + Lactosylceramide (R03618, EC 3.2.1.22). Catalysed by alpha-galactosidase: APZ00_20895.

Other genes on the map:
APZ00_24990: hypothetical protein [K29114; EC 2.4.1.-]

Name of this pathway: Sphingolipid metabolism - Pannonibacter phragmitetus
KEGG pathway pphr00600
Class: Metabolism > Lipid metabolism
